insulin signaling pathway
Chinchilla lanigera, Rat Genome Database Pathway Ontology annotations

Insulin, the peptide hormone secreted by pancreatic beta cells, plays essential roles in glucose and energy homeostasis. Insulin signaling activates two main intracellular pathways to regulate carbohydrate and fat metabolism and to prompt glucose absorption in insulin sensitive tissues such as skeletal muscle and adipocytes. Deregulation of the pathway has been associated with a number of conditions, primarily diabetes.

Identifier: PW:0000143
Parent terms: is a peptide and protein hormone signaling pathway; part of energy homeostasis pathway; part of glucose homeostasis pathway
Child terms with annotated genes: altered insulin signaling pathway (2)
Evidence codes: ISO sequence orthology

Genes annotated directly (28):
- Enpp1 (ectonucleotide pyrophosphatase/phosphodiesterase 1): ISO PMID:17347799
- Insr (insulin receptor): ISO from PID; ISO from SMPDB; ISO PMID:12850498; 1 more
- Ins (insulin): ISO from PID; ISO from SMPDB; ISO PMID:17347799
- Sos1 (SOS Ras/Rac guanine nucleotide exchange factor 1): ISO from PID; ISO from SMPDB; ISO PMID:12891559
- Irs1 (insulin receptor substrate 1): ISO from PID; ISO from SMPDB; ISO PMID:12850498; 1 more
- Shc1 (SHC adaptor protein 1): ISO from PID; ISO from SMPDB; ISO PMID:17347799
- Grb14 (growth factor receptor bound protein 14): ISO from PID; ISO PMID:17347799; ISO PMID:9748281
- Pik3r1 (phosphoinositide-3-kinase regulatory subunit 1): ISO from PID; ISO PMID:12891559
- Grb2 (growth factor receptor bound protein 2): ISO from PID; ISO from SMPDB; ISO PMID:12891559
- Sh2b2 (SH2B adaptor protein 2): ISO from PID; ISO PMID:17347799
- Akt1 (AKT serine/threonine kinase 1): ISO from PID; ISO from SMPDB
- Irs2 (insulin receptor substrate 2): ISO from SMPDB; ISO PMID:12850498; ISO PMID:23055040
- Ptprf (protein tyrosine phosphatase receptor type F): ISO PMID:17347799; ISO PMID:7711057
- Prkcb (protein kinase C beta): ISO PMID:17347799
- Ptpn1 (protein tyrosine phosphatase non-receptor type 1): ISO from PID; ISO PMID:12850498; ISO PMID:17347799
- Pdpk1 (3-phosphoinositide dependent protein kinase 1): ISO from PID; ISO from SMPDB
- Prkca (protein kinase C alpha): ISO PMID:17347799
- Sos2 (SOS Ras/Rho guanine nucleotide exchange factor 2): ISO PMID:12891559
- Ptpn11 (protein tyrosine phosphatase non-receptor type 11): ISO from PID; ISO PMID:12891559
- Socs3 (suppressor of cytokine signaling 3): ISO PMID:17010638
- Hras (HRas proto-oncogene, GTPase): ISO from PID; ISO from SMPDB
- Prkcg (protein kinase C gamma): ISO PMID:17347799
- Socs1 (suppressor of cytokine signaling 1): ISO PMID:17010638
- Irs4 (insulin receptor substrate 4): ISO PMID:23055040
- Prkcq (protein kinase C theta): ISO PMID:17347799
- Grb10 (growth factor receptor bound protein 10): ISO from PID; ISO PMID:17347799
- Socs6 (suppressor of cytokine signaling 6): ISO PMID:17010638
- Socs7 (suppressor of cytokine signaling 7): ISO PMID:17010638

Genes annotated directly: ISO from PID (29):
- Nck1 (NCK adaptor protein 1)
- F2rl2 (coagulation factor II thrombin receptor like 2)
- Exoc4 (exocyst complex component 4)
- Cbl (Cbl proto-oncogene)
- Exoc3 (exocyst complex component 3)
- Akt2 (AKT serine/threonine kinase 2)
- Pik3ca (phosphatidylinositol-4,5-bisphosphate 3-kinase catalytic subunit alpha)
- Prkcz (protein kinase C zeta)
- Sgk1 (serum/glucocorticoid regulated kinase 1)
- Dok1 (docking protein 1)
- Cav1 (caveolin 1)
- Rapgef1 (Rap guanine nucleotide exchange factor 1)
- Prkci (protein kinase C iota)
- Rps6kb1 (ribosomal protein S6 kinase B1)
- Exoc6 (exocyst complex component 6)
- Rhoq (ras homolog family member Q)
- Rasa1 (RAS p21 protein activator 1)
- Nck2 (NCK adaptor protein 2)
- Exoc2 (exocyst complex component 2)
- Ptpra (protein tyrosine phosphatase receptor type A)
- Exoc7 (exocyst complex component 7)
- Inpp5d (inositol polyphosphate-5-phosphatase D)
- Foxo3 (forkhead box O3)
- Eif4ebp1 (eukaryotic translation initiation factor 4E binding protein 1)
- Exoc1 (exocyst complex component 1)
- Trip10 (thyroid hormone receptor interactor 10)
- Exoc5 (exocyst complex component 5)
- Sorbs1 (sorbin and SH3 domain containing 1)
- Pard6a (par-6 family cell polarity regulator alpha)

Genes annotated directly: ISO from SMPDB (7):
Map2k1, Map2k2, Mapk1, Pik3cg, Pik3r6, Raf1, Slc2a4
